MapMan bin: RNA biosynthesis > RNA polymerase II-dependent transcription > transcription co-activation > TFIId complex > component SPT3/TAF13
Species: Setaria viridis
Database: MapMan bin assignment (PLAZA 5.0)
Identifier: 15.3.4.2.8
Parent bin: RNA biosynthesis > RNA polymerase II-dependent transcription > transcription co-activation > TFIId complex

Genes assigned to this bin (1):
- LOC117854946 (transcription initiation factor TFIID subunit 13)
